Organism: Penelope pileata. Proteins placed by automatic annotation (unreviewed entries).

Other members. Genes: Gk_0 (PENPIL_R06062, A0A851NDL9), Gk_1 (PENPIL_R02250, A0A851P5B0)

Pathway: glycerol degradation via glycerol kinase pathway (polyol metabolism) in Penelope pileata.
